TCA cycle, glyoxylate bypass in Alicyclobacillus acidocaldarius sub acidocaldarius Tc-4-1

Genome GCF_000219875.1 (Bacilli); 2 of 2 orthologous groups present.

- AceA, Isocitrate lyase (COG2224; EC 4.1.3.1): TC41_RS00150 (WP_014462932.1, 427 aa)
  D-threo-isocitrate = glyoxylate + succinate
- AceB, Malate synthase (COG2225; EC 2.3.3.9): TC41_RS13045 (WP_014465547.1, 534 aa)
  glyoxylate + acetyl-CoA + H2O = (S)-malate + CoA + H(+)
